Organism: Triticum aestivum
Source: MapMan bin assignment (PLAZA 5.0)

CPN60 chaperonin heterodimer (20):
LOC123045560 LOC123051176 LOC123087457 LOC123088383 LOC123104849 LOC123113127 LOC123114473 LOC123122656 LOC123123902 LOC123130010 LOC123131576 LOC123133243 LOC123135383 LOC123135384 LOC123142923 LOC123143086 LOC123146945 LOC123166916 LOC123189311 TraesCS2D03G0714700

Auxiliary co-chaperone (9):
LOC123103765 LOC123111984 LOC123121549 LOC123128637 LOC123138530 LOC123145770 LOC123149355 LOC123157211 LOC123165380

Auxiliary co-chaperone (3):
LOC123052022, LOC123181642, LOC123128127

Factor (9):
LOC123044492, LOC123052358, LOC123105550, LOC123113860, LOC123123362, LOC123154215, LOC123158959, LOC123165923, TraesCS2A03G0414700

Factor (3):
LOC123044329, LOC123119513, LOC123180946

Factor (2):
LOC123093987, LOC123106148

Factor (3):
- LOC123169427 (protein BUNDLE SHEATH DEFECTIVE 2, chloroplastic)
- LOC123161590 (protein BUNDLE SHEATH DEFECTIVE 2, chloroplastic)
- LOC123147846 (protein BUNDLE SHEATH DEFECTIVE 2, chloroplastic)

MapMan bin: Photosynthesis > calvin cycle > ribulose-1,5-bisphosphat carboxylase/oxygenase (RuBisCo) activity > RuBisCo assembly
Identifier: 1.2.1.2
Parent bin: Photosynthesis > calvin cycle > ribulose-1,5-bisphosphat carboxylase/oxygenase (RuBisCo) activity
Child terms with annotated genes: Photosynthesis > calvin cycle > ribulose-1,5-bisphosphat carboxylase/oxygenase (RuBisCo) activity > RuBisCo assembly > CPN60 chaperonin heterodimer (20); Photosynthesis > calvin cycle > ribulose-1,5-bisphosphat carboxylase/oxygenase (RuBisCo) activity > RuBisCo assembly > auxiliary co-chaperone (CPN20) (9); Photosynthesis > calvin cycle > ribulose-1,5-bisphosphat carboxylase/oxygenase (RuBisCo) activity > RuBisCo assembly > auxiliary co-chaperone (CPN10) (3); Photosynthesis > calvin cycle > ribulose-1,5-bisphosphat carboxylase/oxygenase (RuBisCo) activity > RuBisCo assembly > assembly factor (RbcX) (9); Photosynthesis > calvin cycle > ribulose-1,5-bisphosphat carboxylase/oxygenase (RuBisCo) activity > RuBisCo assembly > assembly factor (RAF1) (3); Photosynthesis > calvin cycle > ribulose-1,5-bisphosphat carboxylase/oxygenase (RuBisCo) activity > RuBisCo assembly > assembly factor (RAF2) (2); Photosynthesis > calvin cycle > ribulose-1,5-bisphosphat carboxylase/oxygenase (RuBisCo) activity > RuBisCo assembly > assembly factor (BSD2) (3)
